A KEGG organism pathway
Organism: Allobosea sp. Tri-49 (Prokaryotes > Bacteria > Alphaproteobacteria > Allobosea)
The steps and any description are KEGG's general ones. This genome's genes are matched to them by orthology.

[Reaction sequence 1]
1. Palmitoyl-CoA => trans-Hexadec-2-enoyl-CoA. Palmitoyl-CoA + FAD <=> trans-Hexadec-2-enoyl-CoA + FADH2 (R01279, EC 1.3.8.7). Catalysed by acyl-CoA dehydrogenase: BLM15_10595, BLM15_13650, BLM15_15660, BLM15_23115.
2. trans-Hexadec-2-enoyl-CoA <=> (S)-3-Hydroxyhexadecanoyl-CoA. (S)-3-Hydroxyhexadecanoyl-CoA <=> trans-Hexadec-2-enoyl-CoA + H2O (R04738, EC 4.2.1.17). Catalysed by enoyl-CoA hydratase: BLM15_20820; 3-hydroxyacyl-CoA dehydrogenase / enoyl-CoA hydratase / 3-hydroxybutyryl-CoA epimerase: BLM15_15155.
3. (S)-3-Hydroxyhexadecanoyl-CoA <=> 3-Oxopalmitoyl-CoA. (S)-3-Hydroxyhexadecanoyl-CoA + NAD+ <=> 3-Oxopalmitoyl-CoA + NADH + H+ (R04737, EC 1.1.1.35). Catalysed by 3-hydroxyacyl-CoA dehydrogenase / enoyl-CoA hydratase / 3-hydroxybutyryl-CoA epimerase: BLM15_15155; 3-hydroxyacyl-CoA dehydrogenase: BLM15_27295.
4. 3-Oxopalmitoyl-CoA <=> Tetradecanoyl-CoA + Acetyl-CoA. Tetradecanoyl-CoA + Acetyl-CoA <=> CoA + 3-Oxopalmitoyl-CoA (R03991, EC 2.3.1.16). Catalysed by acetyl-CoA acyltransferase: BLM15_27300.
5. Tetradecanoyl-CoA => trans-Tetradec-2-enoyl-CoA. Tetradecanoyl-CoA + FAD <=> trans-Tetradec-2-enoyl-CoA + FADH2 (R03990, EC 1.3.8.7). Catalysed by acyl-CoA dehydrogenase: BLM15_10595, BLM15_13650, BLM15_15660, BLM15_23115.
6. trans-Tetradec-2-enoyl-CoA <=> (S)-3-Hydroxytetradecanoyl-CoA. (S)-3-Hydroxytetradecanoyl-CoA <=> trans-Tetradec-2-enoyl-CoA + H2O (R04740, EC 4.2.1.17). Catalysed by enoyl-CoA hydratase: BLM15_20820; 3-hydroxyacyl-CoA dehydrogenase / enoyl-CoA hydratase / 3-hydroxybutyryl-CoA epimerase: BLM15_15155.
7. (S)-3-Hydroxytetradecanoyl-CoA <=> 3-Oxotetradecanoyl-CoA. (S)-3-Hydroxytetradecanoyl-CoA + NAD+ <=> 3-Oxotetradecanoyl-CoA + NADH (R04739, EC 1.1.1.35). Catalysed by 3-hydroxyacyl-CoA dehydrogenase / enoyl-CoA hydratase / 3-hydroxybutyryl-CoA epimerase: BLM15_15155; 3-hydroxyacyl-CoA dehydrogenase: BLM15_27295.
8. 3-Oxotetradecanoyl-CoA <=> Lauroyl-CoA + Acetyl-CoA. Lauroyl-CoA + Acetyl-CoA <=> CoA + 3-Oxotetradecanoyl-CoA (R03858, EC 2.3.1.16). Catalysed by acetyl-CoA acyltransferase: BLM15_27300.
9. Lauroyl-CoA => 2-trans-Dodecenoyl-CoA. Lauroyl-CoA + FAD <=> 2-trans-Dodecenoyl-CoA + FADH2 (R03857, EC 1.3.8.7). Catalysed by acyl-CoA dehydrogenase: BLM15_10595, BLM15_13650, BLM15_15660, BLM15_23115.
10. 2-trans-Dodecenoyl-CoA <=> (S)-3-Hydroxydodecanoyl-CoA. (S)-3-Hydroxydodecanoyl-CoA <=> 2-trans-Dodecenoyl-CoA + H2O (R04170, EC 4.2.1.17). Catalysed by enoyl-CoA hydratase: BLM15_20820; 3-hydroxyacyl-CoA dehydrogenase / enoyl-CoA hydratase / 3-hydroxybutyryl-CoA epimerase: BLM15_15155.
11. (S)-3-Hydroxydodecanoyl-CoA <=> 3-Oxododecanoyl-CoA. (S)-3-Hydroxydodecanoyl-CoA + NAD+ <=> 3-Oxododecanoyl-CoA + NADH + H+ (R04741, EC 1.1.1.35). Catalysed by 3-hydroxyacyl-CoA dehydrogenase / enoyl-CoA hydratase / 3-hydroxybutyryl-CoA epimerase: BLM15_15155; 3-hydroxyacyl-CoA dehydrogenase: BLM15_27295.
12. 3-Oxododecanoyl-CoA <=> Decanoyl-CoA + Acetyl-CoA. Decanoyl-CoA + Acetyl-CoA <=> CoA + 3-Oxododecanoyl-CoA (R04742, EC 2.3.1.16). Catalysed by acetyl-CoA acyltransferase: BLM15_27300.
13. Decanoyl-CoA => trans-Dec-2-enoyl-CoA. Decanoyl-CoA + FAD <=> trans-Dec-2-enoyl-CoA + FADH2 (R04754, EC 1.3.8.7). Catalysed by acyl-CoA dehydrogenase: BLM15_10595, BLM15_13650, BLM15_15660, BLM15_23115.
14. trans-Dec-2-enoyl-CoA <=> (S)-Hydroxydecanoyl-CoA. (S)-Hydroxydecanoyl-CoA <=> trans-Dec-2-enoyl-CoA + H2O (R04744, EC 4.2.1.17). Catalysed by enoyl-CoA hydratase: BLM15_20820; 3-hydroxyacyl-CoA dehydrogenase / enoyl-CoA hydratase / 3-hydroxybutyryl-CoA epimerase: BLM15_15155.
15. (S)-Hydroxydecanoyl-CoA <=> 3-Oxodecanoyl-CoA. (S)-Hydroxydecanoyl-CoA + NAD+ <=> 3-Oxodecanoyl-CoA + NADH + H+ (R04743, EC 1.1.1.35). Catalysed by 3-hydroxyacyl-CoA dehydrogenase: BLM15_27295.
16. 3-Oxodecanoyl-CoA <=> Octanoyl-CoA + Acetyl-CoA. Octanoyl-CoA + Acetyl-CoA <=> CoA + 3-Oxodecanoyl-CoA (R03778, EC 2.3.1.16). Catalysed by acetyl-CoA acyltransferase: BLM15_27300.
17. Octanoyl-CoA => trans-Oct-2-enoyl-CoA. Octanoyl-CoA + FAD <=> trans-Oct-2-enoyl-CoA + FADH2 (R03777, EC 1.3.8.7). Catalysed by acyl-CoA dehydrogenase: BLM15_10595, BLM15_13650, BLM15_15660, BLM15_23115.
18. trans-Oct-2-enoyl-CoA <=> (S)-3-Hydroxyoctanoyl-CoA. (S)-3-Hydroxyoctanoyl-CoA <=> trans-Oct-2-enoyl-CoA + H2O (R04746, EC 4.2.1.17). Catalysed by enoyl-CoA hydratase: BLM15_20820; 3-hydroxyacyl-CoA dehydrogenase / enoyl-CoA hydratase / 3-hydroxybutyryl-CoA epimerase: BLM15_15155.
19. (S)-3-Hydroxyoctanoyl-CoA <=> 3-Oxooctanoyl-CoA. (S)-3-Hydroxyoctanoyl-CoA + NAD+ <=> 3-Oxooctanoyl-CoA + NADH + H+ (R04745, EC 1.1.1.35). Catalysed by 3-hydroxyacyl-CoA dehydrogenase / enoyl-CoA hydratase / 3-hydroxybutyryl-CoA epimerase: BLM15_15155; 3-hydroxyacyl-CoA dehydrogenase: BLM15_27295.
20. 3-Oxooctanoyl-CoA <=> Hexanoyl-CoA + Acetyl-CoA. Hexanoyl-CoA + Acetyl-CoA <=> CoA + 3-Oxooctanoyl-CoA (R04747, EC 2.3.1.16). Catalysed by acetyl-CoA acyltransferase: BLM15_27300.
21. Hexanoyl-CoA => trans-Hex-2-enoyl-CoA. Hexanoyl-CoA + FAD <=> trans-Hex-2-enoyl-CoA + FADH2 (R04751, EC 1.3.8.7). Catalysed by acyl-CoA dehydrogenase: BLM15_10595, BLM15_13650, BLM15_15660, BLM15_23115.
22. trans-Hex-2-enoyl-CoA <=> (S)-Hydroxyhexanoyl-CoA. (S)-Hydroxyhexanoyl-CoA <=> trans-Hex-2-enoyl-CoA + H2O (R04749, EC 4.2.1.17). Catalysed by enoyl-CoA hydratase: BLM15_20820; 3-hydroxyacyl-CoA dehydrogenase / enoyl-CoA hydratase / 3-hydroxybutyryl-CoA epimerase: BLM15_15155.
23. (S)-Hydroxyhexanoyl-CoA <=> 3-Oxohexanoyl-CoA. (S)-Hydroxyhexanoyl-CoA + NAD+ <=> 3-Oxohexanoyl-CoA + NADH + H+ (R04748, EC 1.1.1.35). Catalysed by 3-hydroxyacyl-CoA dehydrogenase / enoyl-CoA hydratase / 3-hydroxybutyryl-CoA epimerase: BLM15_15155; 3-hydroxyacyl-CoA dehydrogenase: BLM15_27295.
24. 3-Oxohexanoyl-CoA <=> Butanoyl-CoA + Acetyl-CoA. Acetyl-CoA + Butanoyl-CoA <=> CoA + 3-Oxohexanoyl-CoA (R01177, EC 2.3.1.16, 2.3.1.9). Catalysed by acetyl-CoA C-acetyltransferase: BLM15_09370, BLM15_09480, BLM15_15160, BLM15_17815, BLM15_23465, BLM15_27780, BLM15_27300.
25. Butanoyl-CoA => Crotonoyl-CoA. Butanoyl-CoA + FAD <=> FADH2 + Crotonoyl-CoA (R01175, EC 1.3.8.7). Catalysed by acyl-CoA dehydrogenase: BLM15_10595, BLM15_13650, BLM15_15660, BLM15_23115.
26. Crotonoyl-CoA <=> (S)-3-Hydroxybutanoyl-CoA. (S)-3-Hydroxybutanoyl-CoA <=> Crotonoyl-CoA + H2O (R03026, EC 4.2.1.17). Catalysed by enoyl-CoA hydratase: BLM15_20820; 3-hydroxyacyl-CoA dehydrogenase / enoyl-CoA hydratase / 3-hydroxybutyryl-CoA epimerase: BLM15_15155.
27. (S)-3-Hydroxybutanoyl-CoA <=> Acetoacetyl-CoA. (S)-3-Hydroxybutanoyl-CoA + NAD+ <=> Acetoacetyl-CoA + NADH + H+ (R01975, EC 1.1.1.35). Catalysed by 3-hydroxyacyl-CoA dehydrogenase / enoyl-CoA hydratase / 3-hydroxybutyryl-CoA epimerase: BLM15_15155; 3-hydroxyacyl-CoA dehydrogenase: BLM15_27295.
28. Acetoacetyl-CoA <=> Acetyl-CoA. 2 Acetyl-CoA <=> CoA + Acetoacetyl-CoA (R00238, EC 2.3.1.16, 2.3.1.9). Catalysed by acetyl-CoA C-acetyltransferase: BLM15_09370, BLM15_09480, BLM15_15160, BLM15_17815, BLM15_23465, BLM15_27780, BLM15_27300.

[Further reactions]
Hexadecanoic acid <=> Palmitoyl-CoA. ATP + Hexadecanoic acid + CoA <=> AMP + Palmitoyl-CoA + Diphosphate (R01280, EC 6.2.1.3). Catalysed by long-chain-fatty-acid---CoA ligase: BLM15_09475, BLM15_13870, BLM15_22155.
(S)-3-Hydroxybutanoyl-CoA <=> (R)-3-Hydroxybutanoyl-CoA (R03276, EC 5.1.2.3). Catalysed by 3-hydroxyacyl-CoA dehydrogenase / enoyl-CoA hydratase / 3-hydroxybutyryl-CoA epimerase: BLM15_15155.
Acyl-carrier protein + Long-chain fatty acid <=> Long-chain acyl-[acyl-carrier protein]. ATP + Long-chain fatty acid + Acyl-carrier protein <=> AMP + Diphosphate + Long-chain acyl-[acyl-carrier protein] (R01406, EC 6.2.1.20). Catalysed by acyl-[acyl-carrier-protein]-phospholipid O-acyltransferase / long-chain-fatty-acid--[acyl-carrier-protein] ligase: BLM15_03375.
Glutaryl-CoA => Crotonoyl-CoA. Glutaryl-CoA + FAD <=> FADH2 + Crotonoyl-CoA + CO2 (R02487, EC 1.3.8.6). Catalysed by glutaryl-CoA dehydrogenase: BLM15_15865.
Primary alcohol <=> Aldehyde. Primary alcohol + NAD+ <=> Aldehyde + NADH + H+ (R00623, EC 1.1.1.1). Catalysed by S-(hydroxymethyl)glutathione dehydrogenase / alcohol dehydrogenase: BLM15_00030.
Aldehyde <=> Fatty acid. Aldehyde + NAD+ + H2O <=> Fatty acid + NADH + H+ (R00631, EC 1.2.1.3). Catalysed by aldehyde dehydrogenase (NAD+): BLM15_09405, BLM15_11325, BLM15_13615, BLM15_16950.

This pathway is Fatty acid degradation - Allobosea sp. Tri-49.
KEGG pathway boi00071
Class: Metabolism > Lipid metabolism

[Modules complete in this genome]
beta-Oxidation, acyl-CoA synthesis (M00086)
beta-Oxidation (M00087)
